Heme O biosynthesis in Pollutimonas bauzanensis

Class: Porphyrin-containing compound metabolism. Proteins placed by automatic annotation (unreviewed entries).

Sub-pathway: heme O from protoheme
Step 1 of 1: heme o synthase (EC 2.5.1.141). Genes: ctaB (SAMN04488135_10843, A0A1M5Y3G5), ctaB (SAMN04488135_112133, A0A1M5Z6T9)
  heme b + (2E,6E)-farnesyl diphosphate + H2O = Fe(II)-heme o + diphosphate [RHEA:28070]
